MapMan bin: Photosynthesis > photophosphorylation > cytochrome b6/f complex > assembly > CCB cytochrome b6 maturation system (system IV) > assembly factor (CCB1)
Species: Lactuca sativa
Database: MapMan bin assignment (PLAZA 5.0)
Identifier: 1.1.2.9.1.1
Parent bin: Photosynthesis > photophosphorylation > cytochrome b6/f complex > assembly > CCB cytochrome b6 maturation system (system IV)

Genes assigned to this bin (1):
- Lsat_1_v5_gn_3_104821
